RNA biosynthesis > DNA-dependent RNA polymerase (Pol) complexes > Pol I-V shared regulatory components > subunit 11
Lactuca sativa, MapMan bin assignment (PLAZA 5.0)

Identifier: 15.1.6.9
Parent bin: RNA biosynthesis > DNA-dependent RNA polymerase (Pol) complexes > Pol I-V shared regulatory components

Genes assigned to this bin (2):
- Lsat_1_v5_gn_1_106300
- Lsat_1_v5_gn_5_168181
